One subsystem of Gut microbiome atlas model msp_0534, a genome-scale metabolic model of Firmicutes bacterium CAG:176 63 11 (metagenomic species pangenome msp_0534): 8 reactions.
The model file names no subsystems; reactions are grouped by the subsystem or pathway that their identifiers have in BiGG, VMH, KEGG or MetaCyc, so a group may be only a fragment of its pathway.

1. L-Phenylalanine:2-oxoglutarate aminotransferase, EC 2.6.1.1, 2.6.1.1, 2.6.1.9, 2.6.1.5, 2.6.1.57, 2.6.1.58, 2.6.1.9
   2-Oxoglutarate + L-Phenylalanine <=> L-Glutamate + Phenylpyruvate  (cytosol)

2. 4-hydroxy-2-oxopentanoate pyruvate-lyase, EC 4.1.3.39
   Pyruvate + Acetaldehyde <=> 4-Hydroxy-2-oxovalerate  (cytosol)

3. N-Benzoylglycine amidohydrolase, EC 3.5.1.32
   H2O + Hippurate <=> Glycine + Benzoate  (cytosol)

4. S-Adenosyl-L-methionine:caffeoyl-CoA 3-O-methyltransferase, EC 2.1.1.104
   S-Adenosyl-L-methionine + Caffeoyl-CoA => S-Adenosyl-homocysteine + H+ + Feruloyl-CoA  (cytosol)

5. 2-phenylacetamide amidohydrolase, EC 3.5.1.4
   H2O + H+ + 2-Phenylacetamide <=> NH3 + PACT  (cytosol)

6. Phenylacetate:CoA ligase, EC 6.2.1.30
   ATP + CoA + PACT => PPi + AMP + Phenylacetyl-CoA  (cytosol)

7. Phenethylamine:oxygen oxidoreductase (deaminating), EC 1.4.3.21, 1.4.3.4, 1.4.3.6
   H2O + O2 + Phenethylamine => NH3 + H2O2 + alpha-Tolualdehyde  (cytosol)

8. (S)-3-hydroxyacyl-CoA:NAD+ oxidoreductase, EC 1.1.1.35
   NADH + H+ + 3-Oxoadipyl-CoA => NAD + (3S)-3-Hydroxyadipyl-CoA  (cytosol)

Subsystem: Phenylalanine metabolism